UDP-β-L-arabinose biosynthesis II (from β-L-arabinose)

Organism: Zea mays NC350
Source: MaizeGDB_E2P2_NC350 E2P2 pathway table (computationally predicted pathway/genome database)

Steps:
1. β-L-arabinopyranose + ATP => β-L-arabinose 1-phosphate + ADP + H+ (EC 2.7.1.46; L-ARABINOKINASE-RXN)
   enzyme: L-arabinokinase, encoded by Zm00036ab201220, Zm00036ab213680, Zm00036ab232760, Zm00036ab429820
2. H+ + β-L-arabinose 1-phosphate + UTP => UDP-β-L-arabinopyranose + diphosphate (EC 2.7.7.37; RXN-7401)
   no enzyme is linked to this step in the database

Genes (4): Zm00036ab201220, Zm00036ab213680, Zm00036ab232760, Zm00036ab429820

Identifier: PWY-82
Synonyms: UDP-L-arabinose biosynthesis (salvage pathway)
Pathway class: UDP-sugar Biosynthesis
Evidence in the reference record: experimental
References: PMID 14426659, 10517829, 15326166

Summary (from the reference record of this pathway):
General Information: L-Arabinose, the 4-epimer of D-xylose, is a monosaccharide found primarily in plants. It is mainly present in cell wall polymers such as pectic (rhamnogalacturonan I, rhamnogalacturonan II) and hemicellulosic (xylan, xyloglucan) components, as well as in the glycosyl-moieties of proteins such as arabinogalactan proteins and extensions [PMID 10517829, 10640355]. Although little is known of the incorporation of arabinose into these polymers or the contribution of the arabinosyl-substituents to the functions of the wall polymers, it has been demonstrated that arabinose-containing polymers are derived from UDP-L-arabinose, the activated sugar used by arabinosyltransferases. The formation of UDP-L-arabinose occurs via two routes: a) a salvage pathway leading to the formation of UDP-L-arabinose from free arabinose (this pathway), and b) a de novo synthesis route involving the epimerisation of UDP-D-xylose by a UDP-D-xylose 4-epimerase (UDP-β-L-arabinose biosynthesis I (from UDP-α-D-xylose)). In plants, the primary role of the sugar salvage pathways is presumed to be in the recycling of sugars derived from the turnover of macromolecules such as polysaccharides, galactolipids and proteoglycans, which have sugar components. Key Notes on the Enzymes: Numerous bacterial, fungal, and mammalian sugar kinase genes have been isolated and have led to the identification of three evolutionarily distinct gene families: hexokinase, ribokinase and galactokinase families. In plants, few enzymes of the galactokinase have been described: both galactokinase and arabinokinase activities have been reported in cell-free preparations from seedlings of Phaseolus aureus [PMID 14426659, 165743]; additionally, the Arabidopsis thaliana ARA1 gene encoding an arabinose kinase (its activity was detected in crude extracts) has been cloned. The formation of UDP-L-arabinose at the end of the salvage pathway is achieved by a UDP-L-arabinose pyrophosphorylase. An enzyme with such activity has been purified from pea sprouts. This enzyme (USP for 'UDP-sugar pyrophosphorylase') was shown to have a broad range of monosaccharide substrates [PMID 15326166]. Important Note: In cell wall the majority of arabinose is in a furanose, not pyranose, configuration.
